A KEGG organism pathway
Organism: Oculina patagonica
Projected from a reference pathway through KEGG orthologs, so not all of it need apply to this organism.
Only part of this genome's gene assignments is listed here.

[Reaction sequence 1]
1) Acetyl-[acyl-carrier protein] + Malonyl-[acyl-carrier protein] => Acetoacetyl-[acp]. Acetyl-[acyl-carrier protein] + Malonyl-[acyl-carrier protein] <=> Acetoacetyl-[acp] + CO2 + Acyl-carrier protein (R04355, EC 2.3.1.179, 2.3.1.85). Catalysed by fatty acid synthase, animal type: LOC144632149 (144632149); 3-oxoacyl-[acyl-carrier-protein] synthase II: LOC144659692 (144659692).
2) Acetoacetyl-[acp] <=> (3R)-3-Hydroxybutanoyl-[acyl-carrier protein]. (3R)-3-Hydroxybutanoyl-[acyl-carrier protein] + NADP+ <=> Acetoacetyl-[acp] + NADPH + H+ (R04533, EC 2.3.1.85). Catalysed by fatty acid synthase, animal type: LOC144632149.
3) (3R)-3-Hydroxybutanoyl-[acyl-carrier protein] <=> But-2-enoyl-[acyl-carrier protein]. (3R)-3-Hydroxybutanoyl-[acyl-carrier protein] <=> But-2-enoyl-[acyl-carrier protein] + H2O (R04428, EC 2.3.1.85). Catalysed by fatty acid synthase, animal type: LOC144632149.
4) But-2-enoyl-[acyl-carrier protein] <=> Butyryl-[acp]. Butyryl-[acp] + NADP+ <=> But-2-enoyl-[acyl-carrier protein] + NADPH + H+ (R04430, EC 2.3.1.85, 1.3.1.-). Catalysed by fatty acid synthase, animal type: LOC144632149; mitochondrial enoyl-[acyl-carrier protein] reductase / trans-2-enoyl-CoA reductase: LOC144646439 (144646439).
5) Butyryl-[acp] + Malonyl-[acyl-carrier protein] => 3-Oxohexanoyl-[acp]. Butyryl-[acp] + Malonyl-[acyl-carrier protein] <=> 3-Oxohexanoyl-[acp] + CO2 + Acyl-carrier protein (R04952, EC 2.3.1.179, 2.3.1.85). Catalysed by fatty acid synthase, animal type: LOC144632149; 3-oxoacyl-[acyl-carrier-protein] synthase II: LOC144659692.
6) 3-Oxohexanoyl-[acp] <=> (3R)-3-Hydroxyhexanoyl-[acyl-carrier protein]. (3R)-3-Hydroxyhexanoyl-[acyl-carrier protein] + NADP+ <=> 3-Oxohexanoyl-[acp] + NADPH + H+ (R04953, EC 2.3.1.85). Catalysed by fatty acid synthase, animal type: LOC144632149.
7) (3R)-3-Hydroxyhexanoyl-[acyl-carrier protein] <=> trans-Hex-2-enoyl-[acp]. (3R)-3-Hydroxyhexanoyl-[acyl-carrier protein] <=> trans-Hex-2-enoyl-[acp] + H2O (R04954, EC 2.3.1.85). Catalysed by fatty acid synthase, animal type: LOC144632149.
8) trans-Hex-2-enoyl-[acp] <=> Hexanoyl-[acp]. Hexanoyl-[acp] + NADP+ <=> trans-Hex-2-enoyl-[acp] + NADPH + H+ (R04956, EC 2.3.1.85, 1.3.1.-). Catalysed by fatty acid synthase, animal type: LOC144632149; mitochondrial enoyl-[acyl-carrier protein] reductase / trans-2-enoyl-CoA reductase: LOC144646439.
9) Hexanoyl-[acp] + Malonyl-[acyl-carrier protein] => 3-Oxooctanoyl-[acp]. Hexanoyl-[acp] + Malonyl-[acyl-carrier protein] <=> 3-Oxooctanoyl-[acp] + CO2 + Acyl-carrier protein (R04957, EC 2.3.1.179, 2.3.1.85). Catalysed by fatty acid synthase, animal type: LOC144632149; 3-oxoacyl-[acyl-carrier-protein] synthase II: LOC144659692.
10) 3-Oxooctanoyl-[acp] <=> (3R)-3-Hydroxyoctanoyl-[acyl-carrier protein]. (3R)-3-Hydroxyoctanoyl-[acyl-carrier protein] + NADP+ <=> 3-Oxooctanoyl-[acp] + NADPH + H+ (R04536, EC 2.3.1.85). Catalysed by fatty acid synthase, animal type: LOC144632149.
11) (3R)-3-Hydroxyoctanoyl-[acyl-carrier protein] <=> trans-Oct-2-enoyl-[acp]. (3R)-3-Hydroxyoctanoyl-[acyl-carrier protein] <=> trans-Oct-2-enoyl-[acp] + H2O (R04537, EC 2.3.1.85). Catalysed by fatty acid synthase, animal type: LOC144632149.
12) trans-Oct-2-enoyl-[acp] <=> Octanoyl-[acp]. Octanoyl-[acp] + NADP+ <=> trans-Oct-2-enoyl-[acp] + NADPH + H+ (R04959, EC 2.3.1.85, 1.3.1.-). Catalysed by fatty acid synthase, animal type: LOC144632149; mitochondrial enoyl-[acyl-carrier protein] reductase / trans-2-enoyl-CoA reductase: LOC144646439.
13) Octanoyl-[acp] + Malonyl-[acyl-carrier protein] => 3-Oxodecanoyl-[acp]. Octanoyl-[acp] + Malonyl-[acyl-carrier protein] <=> 3-Oxodecanoyl-[acp] + CO2 + Acyl-carrier protein (R04960, EC 2.3.1.179, 2.3.1.85). Catalysed by fatty acid synthase, animal type: LOC144632149; 3-oxoacyl-[acyl-carrier-protein] synthase II: LOC144659692.
14) 3-Oxodecanoyl-[acp] <=> (3R)-3-Hydroxydecanoyl-[acyl-carrier protein]. (3R)-3-Hydroxydecanoyl-[acyl-carrier protein] + NADP+ <=> 3-Oxodecanoyl-[acp] + NADPH (R04534, EC 2.3.1.85). Catalysed by fatty acid synthase, animal type: LOC144632149.
15) (3R)-3-Hydroxydecanoyl-[acyl-carrier protein] <=> trans-Dec-2-enoyl-[acp]. (3R)-3-Hydroxydecanoyl-[acyl-carrier protein] <=> trans-Dec-2-enoyl-[acp] + H2O (R04535, EC 2.3.1.85). Catalysed by fatty acid synthase, animal type: LOC144632149.
16) trans-Dec-2-enoyl-[acp] <=> Decanoyl-[acp]. Decanoyl-[acp] + NADP+ <=> trans-Dec-2-enoyl-[acp] + NADPH + H+ (R04962, EC 2.3.1.85, 1.3.1.-). Catalysed by fatty acid synthase, animal type: LOC144632149; mitochondrial enoyl-[acyl-carrier protein] reductase / trans-2-enoyl-CoA reductase: LOC144646439.
17) Decanoyl-[acp] + Malonyl-[acyl-carrier protein] => 3-Oxododecanoyl-[acp]. Decanoyl-[acp] + Malonyl-[acyl-carrier protein] <=> 3-Oxododecanoyl-[acp] + CO2 + Acyl-carrier protein (R04963, EC 2.3.1.179, 2.3.1.85). Catalysed by fatty acid synthase, animal type: LOC144632149; 3-oxoacyl-[acyl-carrier-protein] synthase II: LOC144659692.
18) 3-Oxododecanoyl-[acp] <=> (3R)-3-Hydroxydodecanoyl-[acyl-carrier protein]. (3R)-3-Hydroxydodecanoyl-[acyl-carrier protein] + NADP+ <=> 3-Oxododecanoyl-[acp] + NADPH + H+ (R04964, EC 2.3.1.85). Catalysed by fatty acid synthase, animal type: LOC144632149.
19) (3R)-3-Hydroxydodecanoyl-[acyl-carrier protein] <=> trans-Dodec-2-enoyl-[acp]. (3R)-3-Hydroxydodecanoyl-[acyl-carrier protein] <=> trans-Dodec-2-enoyl-[acp] + H2O (R04965, EC 2.3.1.85). Catalysed by fatty acid synthase, animal type: LOC144632149.
20) trans-Dodec-2-enoyl-[acp] <=> Dodecanoyl-[acyl-carrier protein]. Dodecanoyl-[acyl-carrier protein] + NADP+ <=> trans-Dodec-2-enoyl-[acp] + NADPH + H+ (R04725, EC 2.3.1.85, 1.3.1.-). Catalysed by fatty acid synthase, animal type: LOC144632149; mitochondrial enoyl-[acyl-carrier protein] reductase / trans-2-enoyl-CoA reductase: LOC144646439.
21) Dodecanoyl-[acyl-carrier protein] + Malonyl-[acyl-carrier protein] => 3-Oxotetradecanoyl-[acp]. Dodecanoyl-[acyl-carrier protein] + Malonyl-[acyl-carrier protein] <=> 3-Oxotetradecanoyl-[acp] + CO2 + Acyl-carrier protein (R04726, EC 2.3.1.179, 2.3.1.85). Catalysed by fatty acid synthase, animal type: LOC144632149; 3-oxoacyl-[acyl-carrier-protein] synthase II: LOC144659692.
22) 3-Oxotetradecanoyl-[acp] <=> (3R)-3-Hydroxytetradecanoyl-[acyl-carrier protein]. (3R)-3-Hydroxytetradecanoyl-[acyl-carrier protein] + NADP+ <=> 3-Oxotetradecanoyl-[acp] + NADPH + H+ (R04566, EC 2.3.1.85). Catalysed by fatty acid synthase, animal type: LOC144632149.
23) (3R)-3-Hydroxytetradecanoyl-[acyl-carrier protein] <=> trans-Tetradec-2-enoyl-[acp]. (3R)-3-Hydroxytetradecanoyl-[acyl-carrier protein] <=> trans-Tetradec-2-enoyl-[acp] + H2O (R04568, EC 2.3.1.85). Catalysed by fatty acid synthase, animal type: LOC144632149.
24) trans-Tetradec-2-enoyl-[acp] <=> Tetradecanoyl-[acp]. Tetradecanoyl-[acp] + NADP+ <=> trans-Tetradec-2-enoyl-[acp] + NADPH + H+ (R04967, EC 2.3.1.85, 1.3.1.-). Catalysed by fatty acid synthase, animal type: LOC144632149; mitochondrial enoyl-[acyl-carrier protein] reductase / trans-2-enoyl-CoA reductase: LOC144646439.
25) Tetradecanoyl-[acp] + Malonyl-[acyl-carrier protein] => 3-Oxohexadecanoyl-[acp]. Tetradecanoyl-[acp] + Malonyl-[acyl-carrier protein] <=> 3-Oxohexadecanoyl-[acp] + CO2 + Acyl-carrier protein (R04968, EC 2.3.1.179, 2.3.1.85). Catalysed by fatty acid synthase, animal type: LOC144632149; 3-oxoacyl-[acyl-carrier-protein] synthase II: LOC144659692.
26) 3-Oxohexadecanoyl-[acp] <=> (3R)-3-Hydroxypalmitoyl-[acyl-carrier protein]. (3R)-3-Hydroxypalmitoyl-[acyl-carrier protein] + NADP+ <=> 3-Oxohexadecanoyl-[acp] + NADPH + H+ (R04543, EC 2.3.1.85). Catalysed by fatty acid synthase, animal type: LOC144632149.
27) (3R)-3-Hydroxypalmitoyl-[acyl-carrier protein] <=> trans-Hexadec-2-enoyl-[acp]. (3R)-3-Hydroxypalmitoyl-[acyl-carrier protein] <=> trans-Hexadec-2-enoyl-[acp] + H2O (R04544, EC 2.3.1.85). Catalysed by fatty acid synthase, animal type: LOC144632149.
28) trans-Hexadec-2-enoyl-[acp] <=> Hexadecanoyl-[acp]. Hexadecanoyl-[acp] + NADP+ <=> trans-Hexadec-2-enoyl-[acp] + NADPH + H+ (R04970, EC 2.3.1.85, 1.3.1.-). Catalysed by fatty acid synthase, animal type: LOC144632149; mitochondrial enoyl-[acyl-carrier protein] reductase / trans-2-enoyl-CoA reductase: LOC144646439.

[Reaction sequence 2 (genes listed for only part of it)]
1) Acetyl-CoA <=> Malonyl-CoA. Reaction R00742.
2) Malonyl-CoA => Malonyl-[acyl-carrier protein]. Malonyl-CoA + Acyl-carrier protein <=> CoA + Malonyl-[acyl-carrier protein] (R01626, EC 2.3.1.85). Catalysed by fatty acid synthase, animal type: LOC144632149.
3) From the substrate of step 1: Acetyl-CoA => Acetyl-[acyl-carrier protein]. Acetyl-CoA + Acyl-carrier protein <=> CoA + Acetyl-[acyl-carrier protein] (R01624, EC 2.3.1.85). Catalysed by fatty acid synthase, animal type: LOC144632149.
4) Acetyl-[acyl-carrier protein] + Malonyl-[acyl-carrier protein] => Acetoacetyl-[acp]. Reaction R04355 (LOC144632149, LOC144659692), as in step 1 of reaction sequence 1.

[Further reactions]
  Hexadecanoic acid => Palmitoyl-CoA. ATP + Hexadecanoic acid + CoA <=> AMP + Palmitoyl-CoA + Diphosphate (R01280, EC 6.2.1.3). Catalysed by long-chain-fatty-acid---CoA ligase: LOC144661956 (144661956), LOC144665224 (144665224), LOC144665230 (144665230), LOC144665231 (144665231), LOC144665476 (144665476).
  Acyl-[acyl-carrier protein] + Malonyl-[acyl-carrier protein] => 3-Oxoacyl-[acyl-carrier protein]. Acyl-[acyl-carrier protein] + Malonyl-[acyl-carrier protein] <=> 3-Oxoacyl-[acyl-carrier protein] + CO2 + Acyl-carrier protein (R02768, EC 2.3.1.179). Catalysed by 3-oxoacyl-[acyl-carrier-protein] synthase II: LOC144659692.
  trans-2,3-Dehydroacyl-[acyl-carrier protein] <=> Acyl-[acyl-carrier protein]. Acyl-[acyl-carrier protein] + NADP+ <=> trans-2,3-Dehydroacyl-[acyl-carrier protein] + NADPH + H+ (R01404, EC 1.3.1.-). Catalysed by fatty acid synthase, animal type: LOC144632149; mitochondrial enoyl-[acyl-carrier protein] reductase / trans-2-enoyl-CoA reductase: LOC144646439.
  Hexadecanoyl-[acp] + Malonyl-[acyl-carrier protein] => 3-Oxostearoyl-[acp]. Hexadecanoyl-[acp] + Malonyl-[acyl-carrier protein] <=> 3-Oxostearoyl-[acp] + Acyl-carrier protein + CO2 (R07762, EC 2.3.1.179). Catalysed by 3-oxoacyl-[acyl-carrier-protein] synthase II: LOC144659692.
  Octanoyl-[acp] => Octanoic acid. Octanoyl-[acp] + H2O <=> Acyl-carrier protein + Octanoic acid (R08157, EC 3.1.2.21). Catalysed by medium-chain acyl-[acyl-carrier-protein] hydrolase: LOC144647296 (144647296).
  Decanoyl-[acp] => Decanoic acid. Decanoyl-[acp] + H2O <=> Acyl-carrier protein + Decanoic acid (R08158, EC 3.1.2.21). Catalysed by medium-chain acyl-[acyl-carrier-protein] hydrolase: LOC144647296.
  Dodecanoyl-[acyl-carrier protein] => Dodecanoic acid. Dodecanoyl-[acyl-carrier protein] + H2O <=> Acyl-carrier protein + Dodecanoic acid (R04014, EC 3.1.2.21). Catalysed by medium-chain acyl-[acyl-carrier-protein] hydrolase: LOC144647296.
  Tetradecanoyl-[acp] => Tetradecanoic acid. Tetradecanoyl-[acp] + H2O <=> Acyl-carrier protein + Tetradecanoic acid (R08159, EC 3.1.2.14). Catalysed by fatty acid synthase, animal type: LOC144632149.
  Hexadecanoyl-[acp] => Hexadecanoic acid. Hexadecanoyl-[acp] + H2O <=> Acyl-carrier protein + Hexadecanoic acid (R01706, EC 2.3.1.85). Catalysed by fatty acid synthase, animal type: LOC144632149.
  Malonyl-CoA + Acetyl-CoA => Long-chain fatty acid. Acetyl-CoA + n Malonyl-CoA + 2n NADPH + 2n H+ <=> Long-chain fatty acid + n CO2 + 2n NADP+ + (n+1) CoA + n H2O (R05188, EC 2.3.1.85). Catalysed by fatty acid synthase, animal type: LOC144632149.
  Long-chain fatty acid => Long-chain acyl-CoA. ATP + Long-chain fatty acid + CoA <=> AMP + Diphosphate + Long-chain acyl-CoA (R00390, EC 6.2.1.3). Catalysed by long-chain-fatty-acid---CoA ligase: LOC144661956, LOC144665224, LOC144665230, LOC144665231, LOC144665476.
  Long-chain acyl-[acyl-carrier protein] => Long-chain fatty acid. Long-chain acyl-[acyl-carrier protein] + H2O <=> Acyl-carrier protein + Long-chain fatty acid (R12329, EC 3.1.2.21). Catalysed by medium-chain acyl-[acyl-carrier-protein] hydrolase: LOC144647296.

Name of this pathway: Fatty acid biosynthesis - Oculina patagonica
KEGG pathway opg00061
Class: Metabolism > Lipid metabolism

[Modules complete in this genome]
  beta-Oxidation, acyl-CoA synthesis (M00086)
  Fatty acid biosynthesis, elongation (M00083)
